Oxidative phosphorylation in Starkeya nomas

Class: Energy metabolism. Proteins placed by automatic annotation (unreviewed entries).

Member: cytochrome-c oxidase (EC 7.1.1.9). Genes: ctaD (STARVERO_00540, A0A5S9NE76), fixN (STARVERO_04200, A0A5S9Q8N0)
  4 Fe(II)-[cytochrome c] + O2 + 8 H(+)(in) = 4 Fe(III)-[cytochrome c] + 2 H2O + 4 H(+)(out) [RHEA:11436]
Other members. Genes: fixP (STARVERO_04203, A0A5S9Q6L6)
